# External stimuli response > salinity > gibberellin-abscisic acid signalling pathways crosstalk

Organism: Tripterygium wilfordii
Source: MapMan bin assignment (PLAZA 5.0)

External stimuli response > salinity > gibberellin-abscisic acid signalling pathways crosstalk > transcription factor (DELLA) (5):
- TWI74G0669
- TWI74G1139
- TWI53G1653
- TWI63G0790
- TWI77G0918

External stimuli response > salinity > gibberellin-abscisic acid signalling pathways crosstalk > ubiquitin protein ligase (XERICO) (3):
TWI18G1292, TWI75G0015, TWI36G0043

Identifier: 26.6.2
Parent bin: External stimuli response > salinity
Child terms with annotated genes: External stimuli response > salinity > gibberellin-abscisic acid signalling pathways crosstalk > transcription factor (DELLA) (5); External stimuli response > salinity > gibberellin-abscisic acid signalling pathways crosstalk > ubiquitin protein ligase (XERICO) (3)
